EMBL GEMs Silvibacterium bohemicum S15: Aromatic Compounds Degradation, B Ketoadipate pathway
Organism: Silvibacterium bohemicum S15
5 reactions and 4 genes.
The model file names no subsystems; reactions are grouped by the subsystem or pathway that their identifiers have in BiGG, VMH, KEGG or MetaCyc, so a group may be only a fragment of its pathway.

- O2 + Catechol → 2 H+ + Cis,cis-Muconate in the cytosol. Catechol 1,2-dioxygenase; (EC 1.13.11.1), no gene assigned.
- H+ + Cis,cis-Muconate ⇌ Mucolactone in the cytosol. Muconate cycloisomerase (EC 5.5.1.1), encoded by WP_050058894.1.
- Mucolactone ⇌ 5-Oxo-4,5-dihydrofuran-2-acetate in the cytosol. Mucolactone isomerase (EC 5.3.3.4), encoded by WP_050059199.1.
- H2O + 5-Oxo-4,5-dihydrofuran-2-acetate → H+ + 3-Oxoadipate in the cytosol. 3-oxoadipate enol-lactone hydrolase (EC 3.1.1.24), encoded by WP_050060475.1 or WP_050061341.1.
- Succinyl-CoA + 3-Oxoadipate → 3-Oxoadipyl-CoA + Succinate in the cytosol. 3-oxoadipate CoA-transferase (EC 2.8.3.6), no gene assigned.